Glycolysis in Mariniradius saccharolyticus AK6

Class: Carbohydrate degradation. Proteins placed by automatic annotation (unreviewed entries).

Sub-pathway: D-glyceraldehyde 3-phosphate and glycerone phosphate from D-glucose
Step 2 of 4: glucose-6-phosphate isomerase (EC 5.3.1.9). Genes: pgi (C943_01181, M7XC61)
  alpha-D-glucose 6-phosphate = beta-D-fructose 6-phosphate [RHEA:11816]
Step 3 of 4: 6-phosphofructokinase (EC 2.7.1.11). Genes: pfkA (C943_04524, M7X8B2), pfkA (C943_02024, M7XAU9), pfkA (C943_01736, M7Y414)
  beta-D-fructose 6-phosphate + ATP = beta-D-fructose 1,6-bisphosphate + ADP + H(+) [RHEA:16109]
Step 4 of 4: fructose-bisphosphate aldolase (EC 4.1.2.13). Genes: C943_02228 (M7XAA3)
  beta-D-fructose 1,6-bisphosphate = D-glyceraldehyde 3-phosphate + dihydroxyacetone phosphate [RHEA:14729]

Sub-pathway: D-glyceraldehyde 3-phosphate from glycerone phosphate
Step 1 of 1: triose-phosphate isomerase (EC 5.3.1.1). Genes: tpiA (C943_03787, M7Y1F2)
  D-glyceraldehyde 3-phosphate = dihydroxyacetone phosphate [RHEA:18585]

Sub-pathway: pyruvate from D-glyceraldehyde 3-phosphate
Step 2 of 5: phosphoglycerate kinase (EC 2.7.2.3). Genes: pgk (C943_03343, M7YBU1)
  (2R)-3-phosphoglycerate + ATP = (2R)-3-phospho-glyceroyl phosphate + ADP [RHEA:14801]
Step 3 of 5: phosphoglycerate mutase (2,3-diphosphoglycerate-dependent) (EC 5.4.2.11); phosphoglycerate mutase (2,3-diphosphoglycerate-independent) (EC 5.4.2.12). Genes: gpmI (C943_00793, M7XWC8)
  (2R)-2-phosphoglycerate = (2R)-3-phosphoglycerate [RHEA:15901]
Step 4 of 5: phosphopyruvate hydratase (EC 4.2.1.11). Genes: eno (C943_00481, M7XE91)
  (2R)-2-phosphoglycerate = phosphoenolpyruvate + H2O [RHEA:10164]
Step 5 of 5: pyruvate kinase (EC 2.7.1.40). Genes: C943_01536 (M7XCE3), C943_03655 (M7YB80)
  pyruvate + ATP = phosphoenolpyruvate + ADP + H(+) [RHEA:18157]
